Glycerolipid metabolism in Oncorhynchus mykiss (part 1 of 4)

Class: Lipid metabolism. Proteins placed by automatic annotation (unreviewed entries).

Member: diacylglycerol kinase (ATP) (EC 2.7.1.107). Genes: LOC110494170 (A0A8C7PW26), ENSOMYG00000014491.2 (A0A8C7Q2K3), LOC110485966 (A0A8C7R359), ENSOMYG00000027523.2 (A0A8C7S0F8), LOC110504921 (A0A8C7SIB5), LOC110506319 (A0A8C7U3B9), ENSOMYG00000041269.2 (A0A8C7U3Q9), LOC110490047 (A0A8C7UIE0), ENSOMYG00000047199.2 (A0A8C7V272), ENSOMYG00000027316.2 (A0A8K9XBI2), si:dkey-172j4.3 (A0A8K9XRR6)
  a 1,2-diacyl-sn-glycerol + ATP = a 1,2-diacyl-sn-glycero-3-phosphate + ADP + H(+) [RHEA:10272]
  1,2-di-(9Z-octadecenoyl)-sn-glycerol + ATP = 1,2-di-(9Z-octadecenoyl)-sn-glycero-3-phosphate + ADP + H(+) [RHEA:40327]
Member: diacylglycerol kinase (ATP) (EC 2.7.1.107); ceramide kinase (EC 2.7.1.138); acylglycerol kinase (EC 2.7.1.94). Genes: agk (A0A8C7R044)
  a 1,2-diacyl-sn-glycerol + ATP = a 1,2-diacyl-sn-glycero-3-phosphate + ADP + H(+) [RHEA:10272]
  1,2-di-(9Z-octadecenoyl)-sn-glycerol + ATP = 1,2-di-(9Z-octadecenoyl)-sn-glycero-3-phosphate + ADP + H(+) [RHEA:40327]
  an N-acylsphing-4-enine + ATP = an N-acylsphing-4-enine 1-phosphate + ADP + H(+) [RHEA:17929]
  a 2-acylglycerol + ATP = a 2-acyl-sn-glycerol 3-phosphate + ADP + H(+) [RHEA:39847]
  1-hexadecanoyl-sn-glycerol + ATP = 1-hexadecanoyl-sn-glycero-3-phosphate + ADP + H(+) [RHEA:43308]
  N-(hexanoyl)sphing-4-enine + ATP = N-hexanoylsphing-4-enine 1-phosphate + ADP + H(+) [RHEA:43312]
  2-(5Z,8Z,11Z,14Z-eicosatetraenoyl)-glycerol + ATP = 2-(5Z,8Z,11Z,14Z-eicosatetraenoyl)-sn-glycero-3-phosphate + ADP + H(+) [RHEA:43316]
  a 1-acyl-sn-glycerol + ATP = a 1-acyl-sn-glycero-3-phosphate + ADP + H(+) [RHEA:33747]
  1-(5Z,8Z,11Z,14Z-eicosatetraenoyl)-sn-glycerol + ATP = 1-(5Z,8Z,11Z,14Z-eicosatetraenoyl)-sn-glycero-3-phosphate + ADP + H(+) [RHEA:43328]
  1-(9Z-octadecenoyl)-sn-glycerol + ATP = 1-(9Z-octadecenoyl)-sn-glycero-3-phosphate + ADP + H(+) [RHEA:41079]
  a monoacylglycerol + ATP = a monoacyl-sn-glycero-3-phosphate + ADP + H(+) [RHEA:19293]
Member: diacylglycerol kinase (ATP) (EC 2.7.1.107); acylglycerol kinase (EC 2.7.1.94); ceramide kinase (EC 2.7.1.138). Genes: agk (A0A8C7R0A9)
  a 1,2-diacyl-sn-glycerol + ATP = a 1,2-diacyl-sn-glycero-3-phosphate + ADP + H(+) [RHEA:10272]
  1,2-di-(9Z-octadecenoyl)-sn-glycerol + ATP = 1,2-di-(9Z-octadecenoyl)-sn-glycero-3-phosphate + ADP + H(+) [RHEA:40327]
  a 1-acyl-sn-glycerol + ATP = a 1-acyl-sn-glycero-3-phosphate + ADP + H(+) [RHEA:33747]
  1-(5Z,8Z,11Z,14Z-eicosatetraenoyl)-sn-glycerol + ATP = 1-(5Z,8Z,11Z,14Z-eicosatetraenoyl)-sn-glycero-3-phosphate + ADP + H(+) [RHEA:43328]
  a monoacylglycerol + ATP = a monoacyl-sn-glycero-3-phosphate + ADP + H(+) [RHEA:19293]
  an N-acylsphing-4-enine + ATP = an N-acylsphing-4-enine 1-phosphate + ADP + H(+) [RHEA:17929]
  a 2-acylglycerol + ATP = a 2-acyl-sn-glycerol 3-phosphate + ADP + H(+) [RHEA:39847]
  1-hexadecanoyl-sn-glycerol + ATP = 1-hexadecanoyl-sn-glycero-3-phosphate + ADP + H(+) [RHEA:43308]
  N-(hexanoyl)sphing-4-enine + ATP = N-hexanoylsphing-4-enine 1-phosphate + ADP + H(+) [RHEA:43312]
  2-(5Z,8Z,11Z,14Z-eicosatetraenoyl)-glycerol + ATP = 2-(5Z,8Z,11Z,14Z-eicosatetraenoyl)-sn-glycero-3-phosphate + ADP + H(+) [RHEA:43316]
  1-(9Z-octadecenoyl)-sn-glycerol + ATP = 1-(9Z-octadecenoyl)-sn-glycero-3-phosphate + ADP + H(+) [RHEA:41079]
Member: diacylglycerol kinase (ATP) (EC 2.7.1.107); ceramide kinase (EC 2.7.1.138); acylglycerol kinase (EC 2.7.1.94). Genes: agk (A0A8C7QXB2)
  a 1,2-diacyl-sn-glycerol + ATP = a 1,2-diacyl-sn-glycero-3-phosphate + ADP + H(+) [RHEA:10272]
  1,2-di-(9Z-octadecenoyl)-sn-glycerol + ATP = 1,2-di-(9Z-octadecenoyl)-sn-glycero-3-phosphate + ADP + H(+) [RHEA:40327]
  a 1-acyl-sn-glycerol + ATP = a 1-acyl-sn-glycero-3-phosphate + ADP + H(+) [RHEA:33747]
  1-(5Z,8Z,11Z,14Z-eicosatetraenoyl)-sn-glycerol + ATP = 1-(5Z,8Z,11Z,14Z-eicosatetraenoyl)-sn-glycero-3-phosphate + ADP + H(+) [RHEA:43328]
  1-hexadecanoyl-sn-glycerol + ATP = 1-hexadecanoyl-sn-glycero-3-phosphate + ADP + H(+) [RHEA:43308]
  N-(hexanoyl)sphing-4-enine + ATP = N-hexanoylsphing-4-enine 1-phosphate + ADP + H(+) [RHEA:43312]
  2-(5Z,8Z,11Z,14Z-eicosatetraenoyl)-glycerol + ATP = 2-(5Z,8Z,11Z,14Z-eicosatetraenoyl)-sn-glycero-3-phosphate + ADP + H(+) [RHEA:43316]
  a 2-acylglycerol + ATP = a 2-acyl-sn-glycerol 3-phosphate + ADP + H(+) [RHEA:39847]
  an N-acylsphing-4-enine + ATP = an N-acylsphing-4-enine 1-phosphate + ADP + H(+) [RHEA:17929]
  a monoacylglycerol + ATP = a monoacyl-sn-glycero-3-phosphate + ADP + H(+) [RHEA:19293]
  1-(9Z-octadecenoyl)-sn-glycerol + ATP = 1-(9Z-octadecenoyl)-sn-glycero-3-phosphate + ADP + H(+) [RHEA:41079]
Member: diacylglycerol kinase (ATP) (EC 2.7.1.107). Genes: dgkzb (A0A8C7SJQ2), ENSOMYG00000041269.2 (A0A8C7TXT0), ENSOMYG00000045396.2 (A0A8C7UT93)
  a 1,2-diacyl-sn-glycerol + ATP = a 1,2-diacyl-sn-glycero-3-phosphate + ADP + H(+) [RHEA:10272]
  1,2-di-(9Z-octadecenoyl)-sn-glycerol + ATP = 1,2-di-(9Z-octadecenoyl)-sn-glycero-3-phosphate + ADP + H(+) [RHEA:40327]
  1-octadecanoyl-2-(5Z,8Z,11Z,14Z-eicosatetraenoyl)-sn-glycerol + ATP = 1-octadecanoyl-2-(5Z,8Z,11Z,14Z-eicosatetraenoyl)-sn-glycero-3-phosphate + ADP + H(+) [RHEA:40323]
Member: diacylglycerol kinase (ATP) (EC 2.7.1.107). Genes: ENSOMYG00000008853.2 (A0A8C7PU41), LOC110494170 (A0A8C7PXH7), ENSOMYG00000012135.2 (A0A8C7QL70), ENSOMYG00000018357.2 (A0A8C7QPZ9), ENSOMYG00000023466.2 (A0A8C7RID7)
  a 1,2-diacyl-sn-glycerol + ATP = a 1,2-diacyl-sn-glycero-3-phosphate + ADP + H(+) [RHEA:10272]
  1,2-di-(9Z-octadecenoyl)-sn-glycerol + ATP = 1,2-di-(9Z-octadecenoyl)-sn-glycero-3-phosphate + ADP + H(+) [RHEA:40327]
  1-octadecanoyl-2-(5Z,8Z,11Z,14Z-eicosatetraenoyl)-sn-glycerol + ATP = 1-octadecanoyl-2-(5Z,8Z,11Z,14Z-eicosatetraenoyl)-sn-glycero-3-phosphate + ADP + H(+) [RHEA:40323]
  1,2-didecanoyl-sn-glycerol + ATP = 1,2-didecanoyl-sn-glycero-3-phosphate + ADP + H(+) [RHEA:43428]
Member: diacylglycerol kinase (ATP) (EC 2.7.1.107); alkylglycerol kinase (EC 2.7.1.93). Genes: ENSOMYG00000015689.2 (A0A8C7Q7A1), LOC110506319 (A0A8C7TUN8)
  a 1,2-diacyl-sn-glycerol + ATP = a 1,2-diacyl-sn-glycero-3-phosphate + ADP + H(+) [RHEA:10272]
  1,2-di-(9Z-octadecenoyl)-sn-glycerol + ATP = 1,2-di-(9Z-octadecenoyl)-sn-glycero-3-phosphate + ADP + H(+) [RHEA:40327]
  1-octadecanoyl-2-(5Z,8Z,11Z,14Z-eicosatetraenoyl)-sn-glycerol + ATP = 1-octadecanoyl-2-(5Z,8Z,11Z,14Z-eicosatetraenoyl)-sn-glycero-3-phosphate + ADP + H(+) [RHEA:40323]
  1,2-didecanoyl-sn-glycerol + ATP = 1,2-didecanoyl-sn-glycero-3-phosphate + ADP + H(+) [RHEA:43428]
  a 1-O-alkyl-sn-glycerol + ATP = a 1-O-alkyl-sn-glycero-3-phosphate + ADP + H(+) [RHEA:16937]
  1-O-hexadecyl-sn-glycerol + ATP = 1-O-hexadecyl-sn-glycero-3-phosphate + ADP + H(+) [RHEA:41672]
  1-O-alkyl-2-acyl-sn-glycerol + ATP = 1-O-alkyl-2-acyl-sn-glycero-3-phosphate + ADP + H(+) [RHEA:44072]
  1-O-hexadecyl-2-acetyl-sn-glycerol + ATP = 1-O-hexadecyl-2-acetyl-sn-glycero-3-phosphate + ADP + H(+) [RHEA:41676]
  1-O-hexadecyl-2-(5Z,8Z,11Z,14Z-eicosatetraenoyl)-sn-glycerol + ATP = 1-O-hexadecyl-2-(5Z,8Z,11Z,14Z-eicosatetraenoyl)-sn-glycero-3-phosphate + ADP + H(+) [RHEA:40403]
  1-hexadecanoyl-2-(9Z-octadecenoyl)-sn-glycerol + ATP = 1-hexadecanoyl-2-(9Z-octadecenoyl)-sn-glycero-3-phosphate + ADP + H(+) [RHEA:43416]
  1-O-hexadecyl-2-(9Z-octadecenoyl)-sn-glycerol + ATP = 1-O-hexadecyl-2-(9Z-octadecenoyl)-sn-glycero-3-phosphate + ADP + H(+) [RHEA:40407]
  1-hexadecanoyl-2-(5Z,8Z,11Z,14Z-eicosatetraenoyl)-sn-glycerol + ATP = 1-hexadecanoyl-2-(5Z,8Z,11Z,14Z-eicosatetraenoyl)-sn-glycero-3-phosphate + ADP + H(+) [RHEA:40335]
  1,2-di-(5Z,8Z,11Z,14Z)-eicosatetraenoyl-sn-glycerol + ATP = 1,2-di-(5Z,8Z,11Z,14Z)-eicosatetraenoyl-sn-glycero-3-phosphate + ADP + H(+) [RHEA:40351]
  1-eicosanoyl-2-(5Z,8Z,11Z,14Z)-eicosatetraenoyl-sn-glycerol + ATP = 1-eicosanoyl-2-(5Z,8Z,11Z,14Z)-eicosatetraenoyl-sn-glycero-3-phosphate + ADP + H(+) [RHEA:40331]
  1-octadecanoyl-2-(9Z-octadecenoyl)-sn-glycerol + ATP = 1-octadecanoyl-2-(9Z-octadecenoyl)-sn-glycero-3-phosphate + ADP + H(+) [RHEA:43424]
  1-octadecanoyl-2-(4Z,7Z,10Z,13Z,16Z,19Z-docosahexaenoyl)-sn-glycerol + ATP = 1-octadecanoyl-2-(4Z,7Z,10Z,13Z,16Z,19Z-docosahexaenoyl)-sn-glycero-3-phosphate + ADP + H(+) [RHEA:40359]
  1,2-ditetradecanoyl-sn-glycerol + ATP = 1,2-ditetradecanoyl-sn-glycero-3-phosphate + ADP + H(+) [RHEA:43444]
  1-(9Z-octadecenoyl)-2-hexadecanoyl-sn-glycerol + ATP = 1-(9Z)-octadecenoyl-2-hexadecanoyl-sn-glycero-3-phosphate + ADP + H(+) [RHEA:43420]
Member: diacylglycerol kinase (ATP) (EC 2.7.1.107); alkylglycerol kinase (EC 2.7.1.93). Genes: LOC110492113 (A0A8C7SNU7)
  a 1,2-diacyl-sn-glycerol + ATP = a 1,2-diacyl-sn-glycero-3-phosphate + ADP + H(+) [RHEA:10272]
  1,2-di-(9Z-octadecenoyl)-sn-glycerol + ATP = 1,2-di-(9Z-octadecenoyl)-sn-glycero-3-phosphate + ADP + H(+) [RHEA:40327]
  1-octadecanoyl-2-(5Z,8Z,11Z,14Z-eicosatetraenoyl)-sn-glycerol + ATP = 1-octadecanoyl-2-(5Z,8Z,11Z,14Z-eicosatetraenoyl)-sn-glycero-3-phosphate + ADP + H(+) [RHEA:40323]
  1,2-didecanoyl-sn-glycerol + ATP = 1,2-didecanoyl-sn-glycero-3-phosphate + ADP + H(+) [RHEA:43428]
  a 1-O-alkyl-sn-glycerol + ATP = a 1-O-alkyl-sn-glycero-3-phosphate + ADP + H(+) [RHEA:16937]
  1-O-hexadecyl-sn-glycerol + ATP = 1-O-hexadecyl-sn-glycero-3-phosphate + ADP + H(+) [RHEA:41672]
  1-O-alkyl-2-acyl-sn-glycerol + ATP = 1-O-alkyl-2-acyl-sn-glycero-3-phosphate + ADP + H(+) [RHEA:44072]
  1-O-hexadecyl-2-acetyl-sn-glycerol + ATP = 1-O-hexadecyl-2-acetyl-sn-glycero-3-phosphate + ADP + H(+) [RHEA:41676]
  1-O-hexadecyl-2-(5Z,8Z,11Z,14Z-eicosatetraenoyl)-sn-glycerol + ATP = 1-O-hexadecyl-2-(5Z,8Z,11Z,14Z-eicosatetraenoyl)-sn-glycero-3-phosphate + ADP + H(+) [RHEA:40403]
  1-hexadecanoyl-2-(9Z-octadecenoyl)-sn-glycerol + ATP = 1-hexadecanoyl-2-(9Z-octadecenoyl)-sn-glycero-3-phosphate + ADP + H(+) [RHEA:43416]
  1-O-hexadecyl-2-(9Z-octadecenoyl)-sn-glycerol + ATP = 1-O-hexadecyl-2-(9Z-octadecenoyl)-sn-glycero-3-phosphate + ADP + H(+) [RHEA:40407]
  1,2-dihexadecanoyl-sn-glycerol + ATP = 1,2-dihexadecanoyl-sn-glycero-3-phosphate + ADP + H(+) [RHEA:63324]
  2-(9Z-octadecenoyl)-glycerol + ATP = 2-(9Z-octadecenoyl)-sn-glycero-3-phosphate + ADP + H(+) [RHEA:63328]
Member: diacylglycerol kinase (ATP) (EC 2.7.1.107); alkylglycerol kinase (EC 2.7.1.93). Genes: LOC110506319 (A0A8C7TXN2)
  a 1,2-diacyl-sn-glycerol + ATP = a 1,2-diacyl-sn-glycero-3-phosphate + ADP + H(+) [RHEA:10272]
  1,2-di-(9Z-octadecenoyl)-sn-glycerol + ATP = 1,2-di-(9Z-octadecenoyl)-sn-glycero-3-phosphate + ADP + H(+) [RHEA:40327]
  1-octadecanoyl-2-(5Z,8Z,11Z,14Z-eicosatetraenoyl)-sn-glycerol + ATP = 1-octadecanoyl-2-(5Z,8Z,11Z,14Z-eicosatetraenoyl)-sn-glycero-3-phosphate + ADP + H(+) [RHEA:40323]
  1,2-didecanoyl-sn-glycerol + ATP = 1,2-didecanoyl-sn-glycero-3-phosphate + ADP + H(+) [RHEA:43428]
  a 1-O-alkyl-sn-glycerol + ATP = a 1-O-alkyl-sn-glycero-3-phosphate + ADP + H(+) [RHEA:16937]
  1-O-hexadecyl-2-acetyl-sn-glycerol + ATP = 1-O-hexadecyl-2-acetyl-sn-glycero-3-phosphate + ADP + H(+) [RHEA:41676]
  1-O-alkyl-2-acyl-sn-glycerol + ATP = 1-O-alkyl-2-acyl-sn-glycero-3-phosphate + ADP + H(+) [RHEA:44072]
  1-O-hexadecyl-sn-glycerol + ATP = 1-O-hexadecyl-sn-glycero-3-phosphate + ADP + H(+) [RHEA:41672]
  1-O-hexadecyl-2-(5Z,8Z,11Z,14Z-eicosatetraenoyl)-sn-glycerol + ATP = 1-O-hexadecyl-2-(5Z,8Z,11Z,14Z-eicosatetraenoyl)-sn-glycero-3-phosphate + ADP + H(+) [RHEA:40403]
  1-hexadecanoyl-2-(9Z-octadecenoyl)-sn-glycerol + ATP = 1-hexadecanoyl-2-(9Z-octadecenoyl)-sn-glycero-3-phosphate + ADP + H(+) [RHEA:43416]
  1-O-hexadecyl-2-(9Z-octadecenoyl)-sn-glycerol + ATP = 1-O-hexadecyl-2-(9Z-octadecenoyl)-sn-glycero-3-phosphate + ADP + H(+) [RHEA:40407]
  1-hexadecanoyl-2-(5Z,8Z,11Z,14Z-eicosatetraenoyl)-sn-glycerol + ATP = 1-hexadecanoyl-2-(5Z,8Z,11Z,14Z-eicosatetraenoyl)-sn-glycero-3-phosphate + ADP + H(+) [RHEA:40335]
  1-eicosanoyl-2-(5Z,8Z,11Z,14Z)-eicosatetraenoyl-sn-glycerol + ATP = 1-eicosanoyl-2-(5Z,8Z,11Z,14Z)-eicosatetraenoyl-sn-glycero-3-phosphate + ADP + H(+) [RHEA:40331]
  1,2-di-(5Z,8Z,11Z,14Z)-eicosatetraenoyl-sn-glycerol + ATP = 1,2-di-(5Z,8Z,11Z,14Z)-eicosatetraenoyl-sn-glycero-3-phosphate + ADP + H(+) [RHEA:40351]
  1-octadecanoyl-2-(9Z-octadecenoyl)-sn-glycerol + ATP = 1-octadecanoyl-2-(9Z-octadecenoyl)-sn-glycero-3-phosphate + ADP + H(+) [RHEA:43424]
  1-octadecanoyl-2-(4Z,7Z,10Z,13Z,16Z,19Z-docosahexaenoyl)-sn-glycerol + ATP = 1-octadecanoyl-2-(4Z,7Z,10Z,13Z,16Z,19Z-docosahexaenoyl)-sn-glycero-3-phosphate + ADP + H(+) [RHEA:40359]
  1,2-ditetradecanoyl-sn-glycerol + ATP = 1,2-ditetradecanoyl-sn-glycero-3-phosphate + ADP + H(+) [RHEA:43444]
  1-(9Z-octadecenoyl)-2-hexadecanoyl-sn-glycerol + ATP = 1-(9Z)-octadecenoyl-2-hexadecanoyl-sn-glycero-3-phosphate + ADP + H(+) [RHEA:43420]
Member: diacylglycerol kinase (ATP) (EC 2.7.1.107); alkylglycerol kinase (EC 2.7.1.93). Genes: ENSOMYG00000020246.2 (A0A8C7R6B4)
  a 1,2-diacyl-sn-glycerol + ATP = a 1,2-diacyl-sn-glycero-3-phosphate + ADP + H(+) [RHEA:10272]
  1,2-di-(9Z-octadecenoyl)-sn-glycerol + ATP = 1,2-di-(9Z-octadecenoyl)-sn-glycero-3-phosphate + ADP + H(+) [RHEA:40327]
  1-octadecanoyl-2-(5Z,8Z,11Z,14Z-eicosatetraenoyl)-sn-glycerol + ATP = 1-octadecanoyl-2-(5Z,8Z,11Z,14Z-eicosatetraenoyl)-sn-glycero-3-phosphate + ADP + H(+) [RHEA:40323]
  1,2-didecanoyl-sn-glycerol + ATP = 1,2-didecanoyl-sn-glycero-3-phosphate + ADP + H(+) [RHEA:43428]
  a 1-O-alkyl-sn-glycerol + ATP = a 1-O-alkyl-sn-glycero-3-phosphate + ADP + H(+) [RHEA:16937]
  1-O-hexadecyl-2-acetyl-sn-glycerol + ATP = 1-O-hexadecyl-2-acetyl-sn-glycero-3-phosphate + ADP + H(+) [RHEA:41676]
  1-O-alkyl-2-acyl-sn-glycerol + ATP = 1-O-alkyl-2-acyl-sn-glycero-3-phosphate + ADP + H(+) [RHEA:44072]
  1-O-hexadecyl-sn-glycerol + ATP = 1-O-hexadecyl-sn-glycero-3-phosphate + ADP + H(+) [RHEA:41672]
  1-O-hexadecyl-2-(5Z,8Z,11Z,14Z-eicosatetraenoyl)-sn-glycerol + ATP = 1-O-hexadecyl-2-(5Z,8Z,11Z,14Z-eicosatetraenoyl)-sn-glycero-3-phosphate + ADP + H(+) [RHEA:40403]
  1-hexadecanoyl-2-(9Z-octadecenoyl)-sn-glycerol + ATP = 1-hexadecanoyl-2-(9Z-octadecenoyl)-sn-glycero-3-phosphate + ADP + H(+) [RHEA:43416]
  1-O-hexadecyl-2-(9Z-octadecenoyl)-sn-glycerol + ATP = 1-O-hexadecyl-2-(9Z-octadecenoyl)-sn-glycero-3-phosphate + ADP + H(+) [RHEA:40407]
  1,2-dihexadecanoyl-sn-glycerol + ATP = 1,2-dihexadecanoyl-sn-glycero-3-phosphate + ADP + H(+) [RHEA:63324]
  2-(9Z-octadecenoyl)-glycerol + ATP = 2-(9Z-octadecenoyl)-sn-glycero-3-phosphate + ADP + H(+) [RHEA:63328]
Member: diacylglycerol kinase (ATP) (EC 2.7.1.107); alkylglycerol kinase (EC 2.7.1.93). Genes: ENSOMYG00000015689.2 (A0A8C7QAT1)
  a 1,2-diacyl-sn-glycerol + ATP = a 1,2-diacyl-sn-glycero-3-phosphate + ADP + H(+) [RHEA:10272]
  1,2-di-(9Z-octadecenoyl)-sn-glycerol + ATP = 1,2-di-(9Z-octadecenoyl)-sn-glycero-3-phosphate + ADP + H(+) [RHEA:40327]
  1-octadecanoyl-2-(5Z,8Z,11Z,14Z-eicosatetraenoyl)-sn-glycerol + ATP = 1-octadecanoyl-2-(5Z,8Z,11Z,14Z-eicosatetraenoyl)-sn-glycero-3-phosphate + ADP + H(+) [RHEA:40323]
  1,2-didecanoyl-sn-glycerol + ATP = 1,2-didecanoyl-sn-glycero-3-phosphate + ADP + H(+) [RHEA:43428]
  a 1-O-alkyl-sn-glycerol + ATP = a 1-O-alkyl-sn-glycero-3-phosphate + ADP + H(+) [RHEA:16937]
  1-O-alkyl-2-acyl-sn-glycerol + ATP = 1-O-alkyl-2-acyl-sn-glycero-3-phosphate + ADP + H(+) [RHEA:44072]
  1-O-hexadecyl-2-acetyl-sn-glycerol + ATP = 1-O-hexadecyl-2-acetyl-sn-glycero-3-phosphate + ADP + H(+) [RHEA:41676]
  1-O-hexadecyl-sn-glycerol + ATP = 1-O-hexadecyl-sn-glycero-3-phosphate + ADP + H(+) [RHEA:41672]
  1-O-hexadecyl-2-(5Z,8Z,11Z,14Z-eicosatetraenoyl)-sn-glycerol + ATP = 1-O-hexadecyl-2-(5Z,8Z,11Z,14Z-eicosatetraenoyl)-sn-glycero-3-phosphate + ADP + H(+) [RHEA:40403]
  1-hexadecanoyl-2-(9Z-octadecenoyl)-sn-glycerol + ATP = 1-hexadecanoyl-2-(9Z-octadecenoyl)-sn-glycero-3-phosphate + ADP + H(+) [RHEA:43416]
  1-O-hexadecyl-2-(9Z-octadecenoyl)-sn-glycerol + ATP = 1-O-hexadecyl-2-(9Z-octadecenoyl)-sn-glycero-3-phosphate + ADP + H(+) [RHEA:40407]
  1-hexadecanoyl-2-(5Z,8Z,11Z,14Z-eicosatetraenoyl)-sn-glycerol + ATP = 1-hexadecanoyl-2-(5Z,8Z,11Z,14Z-eicosatetraenoyl)-sn-glycero-3-phosphate + ADP + H(+) [RHEA:40335]
  1-eicosanoyl-2-(5Z,8Z,11Z,14Z)-eicosatetraenoyl-sn-glycerol + ATP = 1-eicosanoyl-2-(5Z,8Z,11Z,14Z)-eicosatetraenoyl-sn-glycero-3-phosphate + ADP + H(+) [RHEA:40331]
  1,2-di-(5Z,8Z,11Z,14Z)-eicosatetraenoyl-sn-glycerol + ATP = 1,2-di-(5Z,8Z,11Z,14Z)-eicosatetraenoyl-sn-glycero-3-phosphate + ADP + H(+) [RHEA:40351]
  1-octadecanoyl-2-(4Z,7Z,10Z,13Z,16Z,19Z-docosahexaenoyl)-sn-glycerol + ATP = 1-octadecanoyl-2-(4Z,7Z,10Z,13Z,16Z,19Z-docosahexaenoyl)-sn-glycero-3-phosphate + ADP + H(+) [RHEA:40359]
  1-octadecanoyl-2-(9Z-octadecenoyl)-sn-glycerol + ATP = 1-octadecanoyl-2-(9Z-octadecenoyl)-sn-glycero-3-phosphate + ADP + H(+) [RHEA:43424]
  1,2-ditetradecanoyl-sn-glycerol + ATP = 1,2-ditetradecanoyl-sn-glycero-3-phosphate + ADP + H(+) [RHEA:43444]
  1-(9Z-octadecenoyl)-2-hexadecanoyl-sn-glycerol + ATP = 1-(9Z)-octadecenoyl-2-hexadecanoyl-sn-glycero-3-phosphate + ADP + H(+) [RHEA:43420]
Member: diacylglycerol kinase (ATP) (EC 2.7.1.107); alkylglycerol kinase (EC 2.7.1.93). Genes: LOC110492113 (A0A8C7W597)
  a 1,2-diacyl-sn-glycerol + ATP = a 1,2-diacyl-sn-glycero-3-phosphate + ADP + H(+) [RHEA:10272]
  1,2-di-(9Z-octadecenoyl)-sn-glycerol + ATP = 1,2-di-(9Z-octadecenoyl)-sn-glycero-3-phosphate + ADP + H(+) [RHEA:40327]
  1-octadecanoyl-2-(5Z,8Z,11Z,14Z-eicosatetraenoyl)-sn-glycerol + ATP = 1-octadecanoyl-2-(5Z,8Z,11Z,14Z-eicosatetraenoyl)-sn-glycero-3-phosphate + ADP + H(+) [RHEA:40323]
  1,2-didecanoyl-sn-glycerol + ATP = 1,2-didecanoyl-sn-glycero-3-phosphate + ADP + H(+) [RHEA:43428]
  a 1-O-alkyl-sn-glycerol + ATP = a 1-O-alkyl-sn-glycero-3-phosphate + ADP + H(+) [RHEA:16937]
  1-O-alkyl-2-acyl-sn-glycerol + ATP = 1-O-alkyl-2-acyl-sn-glycero-3-phosphate + ADP + H(+) [RHEA:44072]
  1-O-hexadecyl-2-acetyl-sn-glycerol + ATP = 1-O-hexadecyl-2-acetyl-sn-glycero-3-phosphate + ADP + H(+) [RHEA:41676]
  1-O-hexadecyl-sn-glycerol + ATP = 1-O-hexadecyl-sn-glycero-3-phosphate + ADP + H(+) [RHEA:41672]
  1-O-hexadecyl-2-(5Z,8Z,11Z,14Z-eicosatetraenoyl)-sn-glycerol + ATP = 1-O-hexadecyl-2-(5Z,8Z,11Z,14Z-eicosatetraenoyl)-sn-glycero-3-phosphate + ADP + H(+) [RHEA:40403]
  1-hexadecanoyl-2-(9Z-octadecenoyl)-sn-glycerol + ATP = 1-hexadecanoyl-2-(9Z-octadecenoyl)-sn-glycero-3-phosphate + ADP + H(+) [RHEA:43416]
  1-O-hexadecyl-2-(9Z-octadecenoyl)-sn-glycerol + ATP = 1-O-hexadecyl-2-(9Z-octadecenoyl)-sn-glycero-3-phosphate + ADP + H(+) [RHEA:40407]
  1,2-dihexadecanoyl-sn-glycerol + ATP = 1,2-dihexadecanoyl-sn-glycero-3-phosphate + ADP + H(+) [RHEA:63324]
  2-(9Z-octadecenoyl)-glycerol + ATP = 2-(9Z-octadecenoyl)-sn-glycero-3-phosphate + ADP + H(+) [RHEA:63328]
Member: diacylglycerol kinase (ATP) (EC 2.7.1.107); alkylglycerol kinase (EC 2.7.1.93). Genes: ENSOMYG00000015689.2 (A0A8C7QAU9)
  a 1,2-diacyl-sn-glycerol + ATP = a 1,2-diacyl-sn-glycero-3-phosphate + ADP + H(+) [RHEA:10272]
  1,2-di-(9Z-octadecenoyl)-sn-glycerol + ATP = 1,2-di-(9Z-octadecenoyl)-sn-glycero-3-phosphate + ADP + H(+) [RHEA:40327]
  1-octadecanoyl-2-(5Z,8Z,11Z,14Z-eicosatetraenoyl)-sn-glycerol + ATP = 1-octadecanoyl-2-(5Z,8Z,11Z,14Z-eicosatetraenoyl)-sn-glycero-3-phosphate + ADP + H(+) [RHEA:40323]
  1,2-didecanoyl-sn-glycerol + ATP = 1,2-didecanoyl-sn-glycero-3-phosphate + ADP + H(+) [RHEA:43428]
  1-O-hexadecyl-sn-glycerol + ATP = 1-O-hexadecyl-sn-glycero-3-phosphate + ADP + H(+) [RHEA:41672]
  a 1-O-alkyl-sn-glycerol + ATP = a 1-O-alkyl-sn-glycero-3-phosphate + ADP + H(+) [RHEA:16937]
  1-O-alkyl-2-acyl-sn-glycerol + ATP = 1-O-alkyl-2-acyl-sn-glycero-3-phosphate + ADP + H(+) [RHEA:44072]
  1-O-hexadecyl-2-acetyl-sn-glycerol + ATP = 1-O-hexadecyl-2-acetyl-sn-glycero-3-phosphate + ADP + H(+) [RHEA:41676]
  1-O-hexadecyl-2-(9Z-octadecenoyl)-sn-glycerol + ATP = 1-O-hexadecyl-2-(9Z-octadecenoyl)-sn-glycero-3-phosphate + ADP + H(+) [RHEA:40407]
  1-O-hexadecyl-2-(5Z,8Z,11Z,14Z-eicosatetraenoyl)-sn-glycerol + ATP = 1-O-hexadecyl-2-(5Z,8Z,11Z,14Z-eicosatetraenoyl)-sn-glycero-3-phosphate + ADP + H(+) [RHEA:40403]
  1-hexadecanoyl-2-(9Z-octadecenoyl)-sn-glycerol + ATP = 1-hexadecanoyl-2-(9Z-octadecenoyl)-sn-glycero-3-phosphate + ADP + H(+) [RHEA:43416]
  1,2-di-(5Z,8Z,11Z,14Z)-eicosatetraenoyl-sn-glycerol + ATP = 1,2-di-(5Z,8Z,11Z,14Z)-eicosatetraenoyl-sn-glycero-3-phosphate + ADP + H(+) [RHEA:40351]
  1-eicosanoyl-2-(5Z,8Z,11Z,14Z)-eicosatetraenoyl-sn-glycerol + ATP = 1-eicosanoyl-2-(5Z,8Z,11Z,14Z)-eicosatetraenoyl-sn-glycero-3-phosphate + ADP + H(+) [RHEA:40331]
  1-hexadecanoyl-2-(5Z,8Z,11Z,14Z-eicosatetraenoyl)-sn-glycerol + ATP = 1-hexadecanoyl-2-(5Z,8Z,11Z,14Z-eicosatetraenoyl)-sn-glycero-3-phosphate + ADP + H(+) [RHEA:40335]
  1,2-ditetradecanoyl-sn-glycerol + ATP = 1,2-ditetradecanoyl-sn-glycero-3-phosphate + ADP + H(+) [RHEA:43444]
  1-(9Z-octadecenoyl)-2-hexadecanoyl-sn-glycerol + ATP = 1-(9Z)-octadecenoyl-2-hexadecanoyl-sn-glycero-3-phosphate + ADP + H(+) [RHEA:43420]
  1-octadecanoyl-2-(9Z-octadecenoyl)-sn-glycerol + ATP = 1-octadecanoyl-2-(9Z-octadecenoyl)-sn-glycero-3-phosphate + ADP + H(+) [RHEA:43424]
  1-octadecanoyl-2-(4Z,7Z,10Z,13Z,16Z,19Z-docosahexaenoyl)-sn-glycerol + ATP = 1-octadecanoyl-2-(4Z,7Z,10Z,13Z,16Z,19Z-docosahexaenoyl)-sn-glycero-3-phosphate + ADP + H(+) [RHEA:40359]
Member: diacylglycerol kinase (ATP) (EC 2.7.1.107); alkylglycerol kinase (EC 2.7.1.93). Genes: dgkzb (A0A8C7STI9)
  a 1,2-diacyl-sn-glycerol + ATP = a 1,2-diacyl-sn-glycero-3-phosphate + ADP + H(+) [RHEA:10272]
  1,2-di-(9Z-octadecenoyl)-sn-glycerol + ATP = 1,2-di-(9Z-octadecenoyl)-sn-glycero-3-phosphate + ADP + H(+) [RHEA:40327]
  1-octadecanoyl-2-(5Z,8Z,11Z,14Z-eicosatetraenoyl)-sn-glycerol + ATP = 1-octadecanoyl-2-(5Z,8Z,11Z,14Z-eicosatetraenoyl)-sn-glycero-3-phosphate + ADP + H(+) [RHEA:40323]
  1,2-didecanoyl-sn-glycerol + ATP = 1,2-didecanoyl-sn-glycero-3-phosphate + ADP + H(+) [RHEA:43428]
  1-O-hexadecyl-sn-glycerol + ATP = 1-O-hexadecyl-sn-glycero-3-phosphate + ADP + H(+) [RHEA:41672]
  1-O-hexadecyl-2-acetyl-sn-glycerol + ATP = 1-O-hexadecyl-2-acetyl-sn-glycero-3-phosphate + ADP + H(+) [RHEA:41676]
  1-O-alkyl-2-acyl-sn-glycerol + ATP = 1-O-alkyl-2-acyl-sn-glycero-3-phosphate + ADP + H(+) [RHEA:44072]
  a 1-O-alkyl-sn-glycerol + ATP = a 1-O-alkyl-sn-glycero-3-phosphate + ADP + H(+) [RHEA:16937]
  1-O-hexadecyl-2-(9Z-octadecenoyl)-sn-glycerol + ATP = 1-O-hexadecyl-2-(9Z-octadecenoyl)-sn-glycero-3-phosphate + ADP + H(+) [RHEA:40407]
  1-O-hexadecyl-2-(5Z,8Z,11Z,14Z-eicosatetraenoyl)-sn-glycerol + ATP = 1-O-hexadecyl-2-(5Z,8Z,11Z,14Z-eicosatetraenoyl)-sn-glycero-3-phosphate + ADP + H(+) [RHEA:40403]
  1-hexadecanoyl-2-(9Z-octadecenoyl)-sn-glycerol + ATP = 1-hexadecanoyl-2-(9Z-octadecenoyl)-sn-glycero-3-phosphate + ADP + H(+) [RHEA:43416]
  1-eicosanoyl-2-(5Z,8Z,11Z,14Z)-eicosatetraenoyl-sn-glycerol + ATP = 1-eicosanoyl-2-(5Z,8Z,11Z,14Z)-eicosatetraenoyl-sn-glycero-3-phosphate + ADP + H(+) [RHEA:40331]
  1-hexadecanoyl-2-(5Z,8Z,11Z,14Z-eicosatetraenoyl)-sn-glycerol + ATP = 1-hexadecanoyl-2-(5Z,8Z,11Z,14Z-eicosatetraenoyl)-sn-glycero-3-phosphate + ADP + H(+) [RHEA:40335]
  1,2-di-(5Z,8Z,11Z,14Z)-eicosatetraenoyl-sn-glycerol + ATP = 1,2-di-(5Z,8Z,11Z,14Z)-eicosatetraenoyl-sn-glycero-3-phosphate + ADP + H(+) [RHEA:40351]
  1-(9Z-octadecenoyl)-2-hexadecanoyl-sn-glycerol + ATP = 1-(9Z)-octadecenoyl-2-hexadecanoyl-sn-glycero-3-phosphate + ADP + H(+) [RHEA:43420]
  1,2-ditetradecanoyl-sn-glycerol + ATP = 1,2-ditetradecanoyl-sn-glycero-3-phosphate + ADP + H(+) [RHEA:43444]
  1-octadecanoyl-2-(4Z,7Z,10Z,13Z,16Z,19Z-docosahexaenoyl)-sn-glycerol + ATP = 1-octadecanoyl-2-(4Z,7Z,10Z,13Z,16Z,19Z-docosahexaenoyl)-sn-glycero-3-phosphate + ADP + H(+) [RHEA:40359]
  1-octadecanoyl-2-(9Z-octadecenoyl)-sn-glycerol + ATP = 1-octadecanoyl-2-(9Z-octadecenoyl)-sn-glycero-3-phosphate + ADP + H(+) [RHEA:43424]
Member: diacylglycerol kinase (ATP) (EC 2.7.1.107); alkylglycerol kinase (EC 2.7.1.93). Genes: LOC110506319 (A0A8C7TXS8)
  a 1,2-diacyl-sn-glycerol + ATP = a 1,2-diacyl-sn-glycero-3-phosphate + ADP + H(+) [RHEA:10272]
  1,2-di-(9Z-octadecenoyl)-sn-glycerol + ATP = 1,2-di-(9Z-octadecenoyl)-sn-glycero-3-phosphate + ADP + H(+) [RHEA:40327]
  1-octadecanoyl-2-(5Z,8Z,11Z,14Z-eicosatetraenoyl)-sn-glycerol + ATP = 1-octadecanoyl-2-(5Z,8Z,11Z,14Z-eicosatetraenoyl)-sn-glycero-3-phosphate + ADP + H(+) [RHEA:40323]
  1,2-didecanoyl-sn-glycerol + ATP = 1,2-didecanoyl-sn-glycero-3-phosphate + ADP + H(+) [RHEA:43428]
  1-O-hexadecyl-sn-glycerol + ATP = 1-O-hexadecyl-sn-glycero-3-phosphate + ADP + H(+) [RHEA:41672]
  1-O-hexadecyl-2-acetyl-sn-glycerol + ATP = 1-O-hexadecyl-2-acetyl-sn-glycero-3-phosphate + ADP + H(+) [RHEA:41676]
  1-O-alkyl-2-acyl-sn-glycerol + ATP = 1-O-alkyl-2-acyl-sn-glycero-3-phosphate + ADP + H(+) [RHEA:44072]
  a 1-O-alkyl-sn-glycerol + ATP = a 1-O-alkyl-sn-glycero-3-phosphate + ADP + H(+) [RHEA:16937]
  1-O-hexadecyl-2-(9Z-octadecenoyl)-sn-glycerol + ATP = 1-O-hexadecyl-2-(9Z-octadecenoyl)-sn-glycero-3-phosphate + ADP + H(+) [RHEA:40407]
  1-O-hexadecyl-2-(5Z,8Z,11Z,14Z-eicosatetraenoyl)-sn-glycerol + ATP = 1-O-hexadecyl-2-(5Z,8Z,11Z,14Z-eicosatetraenoyl)-sn-glycero-3-phosphate + ADP + H(+) [RHEA:40403]
  1-hexadecanoyl-2-(9Z-octadecenoyl)-sn-glycerol + ATP = 1-hexadecanoyl-2-(9Z-octadecenoyl)-sn-glycero-3-phosphate + ADP + H(+) [RHEA:43416]
  1,2-di-(5Z,8Z,11Z,14Z)-eicosatetraenoyl-sn-glycerol + ATP = 1,2-di-(5Z,8Z,11Z,14Z)-eicosatetraenoyl-sn-glycero-3-phosphate + ADP + H(+) [RHEA:40351]
  1-hexadecanoyl-2-(5Z,8Z,11Z,14Z-eicosatetraenoyl)-sn-glycerol + ATP = 1-hexadecanoyl-2-(5Z,8Z,11Z,14Z-eicosatetraenoyl)-sn-glycero-3-phosphate + ADP + H(+) [RHEA:40335]
  1-eicosanoyl-2-(5Z,8Z,11Z,14Z)-eicosatetraenoyl-sn-glycerol + ATP = 1-eicosanoyl-2-(5Z,8Z,11Z,14Z)-eicosatetraenoyl-sn-glycero-3-phosphate + ADP + H(+) [RHEA:40331]
  1-(9Z-octadecenoyl)-2-hexadecanoyl-sn-glycerol + ATP = 1-(9Z)-octadecenoyl-2-hexadecanoyl-sn-glycero-3-phosphate + ADP + H(+) [RHEA:43420]
  1,2-ditetradecanoyl-sn-glycerol + ATP = 1,2-ditetradecanoyl-sn-glycero-3-phosphate + ADP + H(+) [RHEA:43444]
  1-octadecanoyl-2-(4Z,7Z,10Z,13Z,16Z,19Z-docosahexaenoyl)-sn-glycerol + ATP = 1-octadecanoyl-2-(4Z,7Z,10Z,13Z,16Z,19Z-docosahexaenoyl)-sn-glycero-3-phosphate + ADP + H(+) [RHEA:40359]
  1-octadecanoyl-2-(9Z-octadecenoyl)-sn-glycerol + ATP = 1-octadecanoyl-2-(9Z-octadecenoyl)-sn-glycero-3-phosphate + ADP + H(+) [RHEA:43424]
Member: diacylglycerol kinase (ATP) (EC 2.7.1.107); alkylglycerol kinase (EC 2.7.1.93). Genes: LOC110492113 (A0A8C7ST42)
  a 1,2-diacyl-sn-glycerol + ATP = a 1,2-diacyl-sn-glycero-3-phosphate + ADP + H(+) [RHEA:10272]
  1,2-di-(9Z-octadecenoyl)-sn-glycerol + ATP = 1,2-di-(9Z-octadecenoyl)-sn-glycero-3-phosphate + ADP + H(+) [RHEA:40327]
  1-octadecanoyl-2-(5Z,8Z,11Z,14Z-eicosatetraenoyl)-sn-glycerol + ATP = 1-octadecanoyl-2-(5Z,8Z,11Z,14Z-eicosatetraenoyl)-sn-glycero-3-phosphate + ADP + H(+) [RHEA:40323]
  1,2-didecanoyl-sn-glycerol + ATP = 1,2-didecanoyl-sn-glycero-3-phosphate + ADP + H(+) [RHEA:43428]
  1-O-hexadecyl-sn-glycerol + ATP = 1-O-hexadecyl-sn-glycero-3-phosphate + ADP + H(+) [RHEA:41672]
  1-O-hexadecyl-2-acetyl-sn-glycerol + ATP = 1-O-hexadecyl-2-acetyl-sn-glycero-3-phosphate + ADP + H(+) [RHEA:41676]
  1-O-alkyl-2-acyl-sn-glycerol + ATP = 1-O-alkyl-2-acyl-sn-glycero-3-phosphate + ADP + H(+) [RHEA:44072]
  a 1-O-alkyl-sn-glycerol + ATP = a 1-O-alkyl-sn-glycero-3-phosphate + ADP + H(+) [RHEA:16937]
  1-O-hexadecyl-2-(9Z-octadecenoyl)-sn-glycerol + ATP = 1-O-hexadecyl-2-(9Z-octadecenoyl)-sn-glycero-3-phosphate + ADP + H(+) [RHEA:40407]
  1-O-hexadecyl-2-(5Z,8Z,11Z,14Z-eicosatetraenoyl)-sn-glycerol + ATP = 1-O-hexadecyl-2-(5Z,8Z,11Z,14Z-eicosatetraenoyl)-sn-glycero-3-phosphate + ADP + H(+) [RHEA:40403]
  1-hexadecanoyl-2-(9Z-octadecenoyl)-sn-glycerol + ATP = 1-hexadecanoyl-2-(9Z-octadecenoyl)-sn-glycero-3-phosphate + ADP + H(+) [RHEA:43416]
  1,2-dihexadecanoyl-sn-glycerol + ATP = 1,2-dihexadecanoyl-sn-glycero-3-phosphate + ADP + H(+) [RHEA:63324]
  2-(9Z-octadecenoyl)-glycerol + ATP = 2-(9Z-octadecenoyl)-sn-glycero-3-phosphate + ADP + H(+) [RHEA:63328]
Member: diacylglycerol kinase (ATP) (EC 2.7.1.107); alkylglycerol kinase (EC 2.7.1.93). Genes: dgkzb (A0A8C7W2Y7)
  a 1,2-diacyl-sn-glycerol + ATP = a 1,2-diacyl-sn-glycero-3-phosphate + ADP + H(+) [RHEA:10272]
  1,2-di-(9Z-octadecenoyl)-sn-glycerol + ATP = 1,2-di-(9Z-octadecenoyl)-sn-glycero-3-phosphate + ADP + H(+) [RHEA:40327]
  1-octadecanoyl-2-(5Z,8Z,11Z,14Z-eicosatetraenoyl)-sn-glycerol + ATP = 1-octadecanoyl-2-(5Z,8Z,11Z,14Z-eicosatetraenoyl)-sn-glycero-3-phosphate + ADP + H(+) [RHEA:40323]
  1,2-didecanoyl-sn-glycerol + ATP = 1,2-didecanoyl-sn-glycero-3-phosphate + ADP + H(+) [RHEA:43428]
  1-O-hexadecyl-sn-glycerol + ATP = 1-O-hexadecyl-sn-glycero-3-phosphate + ADP + H(+) [RHEA:41672]
  1-O-alkyl-2-acyl-sn-glycerol + ATP = 1-O-alkyl-2-acyl-sn-glycero-3-phosphate + ADP + H(+) [RHEA:44072]
  a 1-O-alkyl-sn-glycerol + ATP = a 1-O-alkyl-sn-glycero-3-phosphate + ADP + H(+) [RHEA:16937]
  1-O-hexadecyl-2-acetyl-sn-glycerol + ATP = 1-O-hexadecyl-2-acetyl-sn-glycero-3-phosphate + ADP + H(+) [RHEA:41676]
  1-O-hexadecyl-2-(9Z-octadecenoyl)-sn-glycerol + ATP = 1-O-hexadecyl-2-(9Z-octadecenoyl)-sn-glycero-3-phosphate + ADP + H(+) [RHEA:40407]
  1-O-hexadecyl-2-(5Z,8Z,11Z,14Z-eicosatetraenoyl)-sn-glycerol + ATP = 1-O-hexadecyl-2-(5Z,8Z,11Z,14Z-eicosatetraenoyl)-sn-glycero-3-phosphate + ADP + H(+) [RHEA:40403]
  1-hexadecanoyl-2-(9Z-octadecenoyl)-sn-glycerol + ATP = 1-hexadecanoyl-2-(9Z-octadecenoyl)-sn-glycero-3-phosphate + ADP + H(+) [RHEA:43416]
  1,2-di-(5Z,8Z,11Z,14Z)-eicosatetraenoyl-sn-glycerol + ATP = 1,2-di-(5Z,8Z,11Z,14Z)-eicosatetraenoyl-sn-glycero-3-phosphate + ADP + H(+) [RHEA:40351]
  1-hexadecanoyl-2-(5Z,8Z,11Z,14Z-eicosatetraenoyl)-sn-glycerol + ATP = 1-hexadecanoyl-2-(5Z,8Z,11Z,14Z-eicosatetraenoyl)-sn-glycero-3-phosphate + ADP + H(+) [RHEA:40335]
  1-eicosanoyl-2-(5Z,8Z,11Z,14Z)-eicosatetraenoyl-sn-glycerol + ATP = 1-eicosanoyl-2-(5Z,8Z,11Z,14Z)-eicosatetraenoyl-sn-glycero-3-phosphate + ADP + H(+) [RHEA:40331]
  1,2-ditetradecanoyl-sn-glycerol + ATP = 1,2-ditetradecanoyl-sn-glycero-3-phosphate + ADP + H(+) [RHEA:43444]
  1-(9Z-octadecenoyl)-2-hexadecanoyl-sn-glycerol + ATP = 1-(9Z)-octadecenoyl-2-hexadecanoyl-sn-glycero-3-phosphate + ADP + H(+) [RHEA:43420]
  1-octadecanoyl-2-(9Z-octadecenoyl)-sn-glycerol + ATP = 1-octadecanoyl-2-(9Z-octadecenoyl)-sn-glycero-3-phosphate + ADP + H(+) [RHEA:43424]
  1-octadecanoyl-2-(4Z,7Z,10Z,13Z,16Z,19Z-docosahexaenoyl)-sn-glycerol + ATP = 1-octadecanoyl-2-(4Z,7Z,10Z,13Z,16Z,19Z-docosahexaenoyl)-sn-glycero-3-phosphate + ADP + H(+) [RHEA:40359]
Member: diacylglycerol kinase (ATP) (EC 2.7.1.107); alkylglycerol kinase (EC 2.7.1.93). Genes: ENSOMYG00000020246.2 (A0A8C7R6N2)
  a 1,2-diacyl-sn-glycerol + ATP = a 1,2-diacyl-sn-glycero-3-phosphate + ADP + H(+) [RHEA:10272]
  1,2-di-(9Z-octadecenoyl)-sn-glycerol + ATP = 1,2-di-(9Z-octadecenoyl)-sn-glycero-3-phosphate + ADP + H(+) [RHEA:40327]
  1-octadecanoyl-2-(5Z,8Z,11Z,14Z-eicosatetraenoyl)-sn-glycerol + ATP = 1-octadecanoyl-2-(5Z,8Z,11Z,14Z-eicosatetraenoyl)-sn-glycero-3-phosphate + ADP + H(+) [RHEA:40323]
  1,2-didecanoyl-sn-glycerol + ATP = 1,2-didecanoyl-sn-glycero-3-phosphate + ADP + H(+) [RHEA:43428]
  1-O-hexadecyl-sn-glycerol + ATP = 1-O-hexadecyl-sn-glycero-3-phosphate + ADP + H(+) [RHEA:41672]
  1-O-alkyl-2-acyl-sn-glycerol + ATP = 1-O-alkyl-2-acyl-sn-glycero-3-phosphate + ADP + H(+) [RHEA:44072]
  1-O-hexadecyl-2-acetyl-sn-glycerol + ATP = 1-O-hexadecyl-2-acetyl-sn-glycero-3-phosphate + ADP + H(+) [RHEA:41676]
  a 1-O-alkyl-sn-glycerol + ATP = a 1-O-alkyl-sn-glycero-3-phosphate + ADP + H(+) [RHEA:16937]
  1-O-hexadecyl-2-(9Z-octadecenoyl)-sn-glycerol + ATP = 1-O-hexadecyl-2-(9Z-octadecenoyl)-sn-glycero-3-phosphate + ADP + H(+) [RHEA:40407]
  1-O-hexadecyl-2-(5Z,8Z,11Z,14Z-eicosatetraenoyl)-sn-glycerol + ATP = 1-O-hexadecyl-2-(5Z,8Z,11Z,14Z-eicosatetraenoyl)-sn-glycero-3-phosphate + ADP + H(+) [RHEA:40403]
  1-hexadecanoyl-2-(9Z-octadecenoyl)-sn-glycerol + ATP = 1-hexadecanoyl-2-(9Z-octadecenoyl)-sn-glycero-3-phosphate + ADP + H(+) [RHEA:43416]
  2-(9Z-octadecenoyl)-glycerol + ATP = 2-(9Z-octadecenoyl)-sn-glycero-3-phosphate + ADP + H(+) [RHEA:63328]
  1,2-dihexadecanoyl-sn-glycerol + ATP = 1,2-dihexadecanoyl-sn-glycero-3-phosphate + ADP + H(+) [RHEA:63324]
Member: diacylglycerol kinase (ATP) (EC 2.7.1.107); alkylglycerol kinase (EC 2.7.1.93). Genes: LOC110506319 (A0A8C7TT39)
  a 1,2-diacyl-sn-glycerol + ATP = a 1,2-diacyl-sn-glycero-3-phosphate + ADP + H(+) [RHEA:10272]
  1,2-di-(9Z-octadecenoyl)-sn-glycerol + ATP = 1,2-di-(9Z-octadecenoyl)-sn-glycero-3-phosphate + ADP + H(+) [RHEA:40327]
  1-octadecanoyl-2-(5Z,8Z,11Z,14Z-eicosatetraenoyl)-sn-glycerol + ATP = 1-octadecanoyl-2-(5Z,8Z,11Z,14Z-eicosatetraenoyl)-sn-glycero-3-phosphate + ADP + H(+) [RHEA:40323]
  1,2-didecanoyl-sn-glycerol + ATP = 1,2-didecanoyl-sn-glycero-3-phosphate + ADP + H(+) [RHEA:43428]
  1-O-hexadecyl-2-acetyl-sn-glycerol + ATP = 1-O-hexadecyl-2-acetyl-sn-glycero-3-phosphate + ADP + H(+) [RHEA:41676]
  1-O-hexadecyl-sn-glycerol + ATP = 1-O-hexadecyl-sn-glycero-3-phosphate + ADP + H(+) [RHEA:41672]
  a 1-O-alkyl-sn-glycerol + ATP = a 1-O-alkyl-sn-glycero-3-phosphate + ADP + H(+) [RHEA:16937]
  1-O-alkyl-2-acyl-sn-glycerol + ATP = 1-O-alkyl-2-acyl-sn-glycero-3-phosphate + ADP + H(+) [RHEA:44072]
  1-O-hexadecyl-2-(9Z-octadecenoyl)-sn-glycerol + ATP = 1-O-hexadecyl-2-(9Z-octadecenoyl)-sn-glycero-3-phosphate + ADP + H(+) [RHEA:40407]
  1-O-hexadecyl-2-(5Z,8Z,11Z,14Z-eicosatetraenoyl)-sn-glycerol + ATP = 1-O-hexadecyl-2-(5Z,8Z,11Z,14Z-eicosatetraenoyl)-sn-glycero-3-phosphate + ADP + H(+) [RHEA:40403]
  1-hexadecanoyl-2-(9Z-octadecenoyl)-sn-glycerol + ATP = 1-hexadecanoyl-2-(9Z-octadecenoyl)-sn-glycero-3-phosphate + ADP + H(+) [RHEA:43416]
  1-eicosanoyl-2-(5Z,8Z,11Z,14Z)-eicosatetraenoyl-sn-glycerol + ATP = 1-eicosanoyl-2-(5Z,8Z,11Z,14Z)-eicosatetraenoyl-sn-glycero-3-phosphate + ADP + H(+) [RHEA:40331]
  1,2-di-(5Z,8Z,11Z,14Z)-eicosatetraenoyl-sn-glycerol + ATP = 1,2-di-(5Z,8Z,11Z,14Z)-eicosatetraenoyl-sn-glycero-3-phosphate + ADP + H(+) [RHEA:40351]
  1-hexadecanoyl-2-(5Z,8Z,11Z,14Z-eicosatetraenoyl)-sn-glycerol + ATP = 1-hexadecanoyl-2-(5Z,8Z,11Z,14Z-eicosatetraenoyl)-sn-glycero-3-phosphate + ADP + H(+) [RHEA:40335]
  1-octadecanoyl-2-(4Z,7Z,10Z,13Z,16Z,19Z-docosahexaenoyl)-sn-glycerol + ATP = 1-octadecanoyl-2-(4Z,7Z,10Z,13Z,16Z,19Z-docosahexaenoyl)-sn-glycero-3-phosphate + ADP + H(+) [RHEA:40359]
  1-octadecanoyl-2-(9Z-octadecenoyl)-sn-glycerol + ATP = 1-octadecanoyl-2-(9Z-octadecenoyl)-sn-glycero-3-phosphate + ADP + H(+) [RHEA:43424]
  1-(9Z-octadecenoyl)-2-hexadecanoyl-sn-glycerol + ATP = 1-(9Z)-octadecenoyl-2-hexadecanoyl-sn-glycero-3-phosphate + ADP + H(+) [RHEA:43420]
  1,2-ditetradecanoyl-sn-glycerol + ATP = 1,2-ditetradecanoyl-sn-glycero-3-phosphate + ADP + H(+) [RHEA:43444]
